Il17c
Organism: Rattus norvegicus (translated from human by orthology)
Evidence: text mining, prediction, high-throughput screens or automatic expansion of pathway diagrams; not curated as such by hand
Identifier: F1LTN0

Text-mined or predicted regulation:
1. Transcription factors without a cited paper, each regulates transcription of Il17c: Egr1, Tfap2c [PAZAR, DoRothEA confidence D]; Tcf12 [ENCODE-proximal]